One subsystem of AGORA2 Bacillus fordii DSM 16014, a genome-scale metabolic model of Bacillus fordii DSM 16014, version 2.01: 15 reactions and 20 genes.

1. 4-amino-5-hydroxymethyl-2-methylpyrimidine synthetase
   5-amino-1-(5-phospho-D-ribosyl)imidazole + Water => 4-Amino-5-hydroxymethyl-2-methylpyrimidine + glycolaldehyde + 0.5 O2 + hydrogenphosphate  (cytosol)
   Genes: g.29556.CDS.4658

2. hydroxymethylpyrimidine kinase (ATP), EC 2.7.1.49
   4-Amino-5-hydroxymethyl-2-methylpyrimidine + ATP => 4-Amino-2-methyl-5-phosphomethylpyrimidine + ADP + proton  (cytosol)
   Genes: 1121090.3.peg.1783 or 1121090.3.peg.2246

3. phosphomethylpyrimidine kinase, EC 2.7.4.7
   4-Amino-2-methyl-5-phosphomethylpyrimidine + ATP => 2-Methyl-4-amino-5-hydroxymethylpyrimidine diphosphate + ADP  (cytosol)
   Genes: 1121090.3.1783_18.peg or 1121090.3.2246_18.peg

4. thiamine-phosphate diphosphorylase, EC 2.5.1.3
   2-Methyl-4-amino-5-hydroxymethylpyrimidine diphosphate + 4-Methyl-5-(2-phosphoethyl)-thiazole + proton => Diphosphate + Thiamin monophosphate  (cytosol)
   Genes: 1121090.3.peg.1849 or 1121090.3.peg.2248

5. Thiamine-phosphate diphosphorylase
   2-Methyl-4-amino-5-hydroxymethylpyrimidine diphosphate + 4-Methyl-5-[2-(phosphonooxy)ethyl]-1,3-thiazole-2-carboxylate + 2 proton <=> Carbon dioxide + Diphosphate + Thiamin monophosphate  (cytosol)
   Genes: 1121090.3.1849_5.peg or 1121090.3.2248_5.peg

6. 4-amino-2-methyl-5-phosphomethylpyrimidine synthetase
   5-amino-1-(5-phospho-D-ribosyl)imidazole + Water + Nicotinamide adenine dinucleotide => 4-Amino-2-methyl-5-phosphomethylpyrimidine + 2 Formate + 3 proton + Nicotinamide adenine dinucleotide - reduced  (cytosol)
   Genes: 1121090.3.peg.4717

7. 4-amino-2-methyl-5-phosphomethylpyrimidine synthetase
   5-amino-1-(5-phospho-D-ribosyl)imidazole + S-Adenosyl-L-methionine => 4-Amino-2-methyl-5-phosphomethylpyrimidine + carbon monoxide + 5-Deoxyadenosine + Formate + 2 proton + L-methionine  (cytosol)
   Genes: 1121090.3.4717_16.peg

8. Glycine oxidase, EC 1.4.3.19
   Glycine + O2 => Hydrogen peroxide + Iminoglycine  (cytosol)
   Genes: 1121090.3.3327.peg

9. Thiazole synthase
   1-deoxy-D-xylulose 5-phosphate + Iminoglycine + Thiocarboxy-[ThiS protein] <=> 2-[(2R,5Z)-2-Carboxy-4-methylthiazol-5(2H)-ylidene]ethyl phosphate + 2 Water + proton + [ThiS protein]  (cytosol)
   Genes: 1121090.3.1847.peg

10. GLYO1
   Glycine + Water + O2 => glyoxylate + Hydrogen peroxide + Ammonium  (cytosol)
   Genes: g.29556.CDS.3071

11. tRNA uracil 4-sulfurtransferase
   Adenylyl-[ThiS protein] + S-sulfanylcysteine-[IscS protein] + Nicotinamide adenine dinucleotide phosphate - reduced <=> AMP + HS-[IscS protein] + Nicotinamide adenine dinucleotide phosphate + Thiocarboxy-[ThiS protein]  (cytosol)
   Genes: 1121090.3.543_21.peg

12. thiazole phosphate synthesis
   ATP + L-cysteine + 1-deoxy-D-xylulose 5-phosphate + L-tyrosine => 4-Hydroxy-benzyl alcohol + 4-Methyl-5-(2-phosphoethyl)-thiazole + L-alanine + AMP + Carbon dioxide + Water + proton + Diphosphate  (cytosol)
   Genes: 1121090.3.peg.1847

13. Thiamin Pyrophosphokinase (Ec 2.7.6.2)
   ATP + Thiamin => AMP + proton + Thiamine diphosphate  (cytosol)
   Genes: g.29556.CDS.4379

14. thiaminase, EC 3.5.99.2
   Water + Thiamin => 4-Amino-5-hydroxymethyl-2-methylpyrimidine + 4-Methyl-5-(2-hydroxyethyl)-thiazole + proton  (cytosol)
   Genes: g.29556.CDS.2859 or g.29556.CDS.2082

15. hydroxyethylthiazole kinase, EC 2.7.1.50
   4-Methyl-5-(2-hydroxyethyl)-thiazole + ATP => 4-Methyl-5-(2-phosphoethyl)-thiazole + ADP + proton  (cytosol)
   Genes: g.29556.CDS.2474

Subsystem: Thiamine metabolism